Organism: Pseudoalteromonas ruthenica. Proteins placed by automatic annotation (unreviewed entries).

Sub-pathway: KDO(2)-lipid A from CMP-3-deoxy-D-manno-octulosonate and lipid IV(A)
Step 3 of 4: Kdo2-lipid IVA acyltransferase (EC 2.3.1.241). Genes: lpxL (TW72_11650, A0A0F4PNC4)
  an alpha-Kdo-(2->4)-alpha-Kdo-(2->6)-lipid IVA + a fatty acyl-[ACP] = an alpha-Kdo-(2->4)-alpha-Kdo-(2->6)-(acyl)-lipid IVA + holo-[ACP] [RHEA:69396]

Not placed at a step:
Other members. Genes: acpP (TW72_08150, A0A0F4PYM8)

Pathway: KDO(2)-lipid A biosynthesis (glycolipid biosynthesis) in Pseudoalteromonas ruthenica.
